Chorismate biosynthesis in Aneurinibacillus migulanus

Class: Metabolic intermediate biosynthesis. Proteins placed by automatic annotation (unreviewed entries).

Sub-pathway: chorismate from D-erythrose 4-phosphate and phosphoenolpyruvate
Step 2 of 7: 3-dehydroquinate synthase (EC 4.2.3.4). Genes: aroB (AF333_23725, A0A0D1XBW1)
  7-phospho-2-dehydro-3-deoxy-D-arabino-heptonate = 3-dehydroquinate + phosphate [RHEA:21968]
Step 3 of 7: 3-dehydroquinate dehydratase (EC 4.2.1.10). Genes: aroD (AF333_11625, A0A0M0H8T5)
  3-dehydroquinate = 3-dehydroshikimate + H2O [RHEA:21096]
Step 4 of 7: shikimate dehydrogenase (NADP(+)) (EC 1.1.1.25); quinate/shikimate dehydrogenase [NAD(P)(+)] (EC 1.1.1.282); quinate/shikimate dehydrogenase (NAD(+)) (EC 1.1.1.24). Genes: aroE (AF333_07520, A0A0D1XWX9)
  shikimate + NADP(+) = 3-dehydroshikimate + NADPH + H(+) [RHEA:17737]
  shikimate + NAD(+) = 3-dehydroshikimate + NADH + H(+) [RHEA:17741]
  L-quinate + NAD(+) = 3-dehydroquinate + NADH + H(+) [RHEA:22364]
Step 5 of 7: shikimate kinase (EC 2.7.1.71). Genes: aroK (AF333_11620, A0A0D1XI19)
  shikimate + ATP = 3-phosphoshikimate + ADP + H(+) [RHEA:13121]
Step 6 of 7: 3-phosphoshikimate 1-carboxyvinyltransferase (EC 2.5.1.19). Genes: aroA (AF333_23675, A0A0D1XXP8)
  3-phosphoshikimate + phosphoenolpyruvate = 5-O-(1-carboxyvinyl)-3-phosphoshikimate + phosphate [RHEA:21256]
Step 7 of 7: chorismate synthase (EC 4.2.3.5). Genes: aroC (AF333_23730, A0A0D1XJI9)
  5-O-(1-carboxyvinyl)-3-phosphoshikimate = chorismate + phosphate [RHEA:21020]
